One subsystem of EMBL GEMs Steroidobacter denitrificans DSM 18526, a genome-scale metabolic model of Steroidobacter denitrificans DSM 18526: 55 reactions and 39 genes.
The model file names no subsystems; reactions are grouped by the subsystem or pathway that their identifiers have in BiGG, VMH, KEGG or MetaCyc, so a group may be only a fragment of its pathway.

- Butanoyl-CoA + FAD ⇌ Crotonoyl-CoA + FADH2 in the cytosol. Acyl-CoA dehydrogenase (butanoyl-CoA) (EC 1.3.99.3), encoded by WP_066918281.1 or WP_066918703.1 or WP_066918738.1 or WP_066918740.1 or WP_066918888.1 or WP_066919714.1 or WP_066922123.1.
- (S)-3-Hydroxybutanoyl-CoA ⇌ Crotonoyl-CoA + H2O in the cytosol. 3-hydroxyacyl-CoA dehydratase (3-hydroxybutanoyl-CoA) (EC 4.2.1.55), encoded by WP_066918034.1 or WP_066918774.1 or WP_066918779.1 or WP_066918880.1 or WP_066920139.1 or WP_066920234.1 or WP_066921677.1 or WP_066922627.1 or WP_066922769.1 or WP_066923323.1.
- FAD + Hexanoyl-CoA (n-C6:0CoA) ⇌ FADH2 + Trans-Hex-2-enoyl-CoA in the cytosol. Acyl-CoA dehydrogenase (hexanoyl-CoA) (EC 1.3.99.3), encoded by WP_066918281.1 or WP_066918703.1 or WP_066918738.1 or WP_066918740.1 or WP_066918888.1 or WP_066919714.1 or WP_066922123.1.
- (S)-3-Hydroxyhexanoyl-CoA ⇌ H2O + Trans-Hex-2-enoyl-CoA in the cytosol. 3-hydroxyacyl-CoA dehydratase (3-hydroxyhexanoyl-CoA) (EC 4.2.1.74), encoded by WP_066918034.1 or WP_066918774.1 or WP_066918779.1 or WP_066918880.1 or WP_066920139.1 or WP_066920234.1 or WP_066921677.1 or WP_066922627.1 or WP_066922769.1 or WP_066923323.1.
- FAD + Octanoyl-CoA (n-C8:0CoA) ⇌ FADH2 + Trans-Oct-2-enoyl-CoA in the cytosol. Acyl-CoA dehydrogenase (octanoyl-CoA) (EC 1.3.99.3), encoded by WP_066918281.1 or WP_066918703.1 or WP_066918738.1 or WP_066918740.1 or WP_066918888.1 or WP_066919714.1 or WP_066922123.1.
- (S)-3-Hydroxyoctanoyl-CoA ⇌ H2O + Trans-Oct-2-enoyl-CoA in the cytosol. 3-hydroxyacyl-CoA dehydratase (3-hydroxyoctanoyl-CoA) (EC 4.2.1.74), encoded by WP_066918034.1 or WP_066918774.1 or WP_066918779.1 or WP_066918880.1 or WP_066920139.1 or WP_066920234.1 or WP_066921677.1 or WP_066922627.1 or WP_066922769.1 or WP_066923323.1.
- Dodecanoyl-CoA (n-C12:0CoA) + FAD → Trans-Dodec-2-enoyl-CoA + FADH2 in the cytosol. Acyl-CoA dehydrogenase (dodecanoyl-CoA) (EC 1.3.99.3), encoded by WP_066918281.1 or WP_066918703.1 or WP_066918738.1 or WP_066918740.1 or WP_066918888.1 or WP_066919714.1 or WP_066922123.1.
- (S)-3-Hydroxydodecanoyl-CoA ⇌ Trans-Dodec-2-enoyl-CoA + H2O in the cytosol. 3-hydroxyacyl-CoA dehydratase (3-hydroxydodecanoyl-CoA) (EC 4.2.1.74), encoded by WP_066918034.1 or WP_066918774.1 or WP_066918779.1 or WP_066918880.1 or WP_066920139.1 or WP_066920234.1 or WP_066921677.1 or WP_066922627.1 or WP_066922769.1 or WP_066923323.1.
- FAD + Tetradecanoyl-CoA (n-C14:0CoA) ⇌ FADH2 + Trans-Tetradec-2-enoyl-CoA in the cytosol. Acyl-CoA dehydrogenase (tetradecanoyl-CoA) (EC 1.3.99.3), encoded by WP_066918281.1 or WP_066918703.1 or WP_066918738.1 or WP_066918740.1 or WP_066918888.1 or WP_066919714.1 or WP_066922123.1.
- Tetradecenoyl-CoA (n-C14:1CoA) ⇌ Trans-Tetradec-2-enoyl-CoA in the cytosol. 3-cis-2-trans-enoyl-CoA isomerase (EC 5.3.3.8), encoded by WP_066918034.1 or WP_066918774.1 or WP_066918779.1 or WP_066918880.1 or WP_066919507.1 or WP_066920234.1 or WP_066922769.1 or WP_066923323.1.
- (S)-3-Hydroxytetradecanoyl-CoA ⇌ H2O + Trans-Tetradec-2-enoyl-CoA in the cytosol. 3-hydroxyacyl-CoA dehydratase (3-hydroxytetradecanoyl-CoA) (EC 4.2.1.74), encoded by WP_066918034.1 or WP_066918774.1 or WP_066918779.1 or WP_066918880.1 or WP_066920139.1 or WP_066920234.1 or WP_066921677.1 or WP_066922627.1 or WP_066922769.1 or WP_066923323.1.
- FAD + Stearoyl-CoA (n-C18:0CoA) ⇌ FADH2 + Trans-Octadec-2-enoyl-CoA in the cytosol. Acyl-CoA dehydrogenase (octadecanoyl-CoA), encoded by WP_066918281.1 or WP_066918703.1 or WP_066918738.1 or WP_066918740.1 or WP_066918888.1 or WP_066919714.1 or WP_066922123.1.
- Octadecenoyl-CoA (n-C18:1CoA) ⇌ Trans-Octadec-2-enoyl-CoA in the cytosol. 3-cis-2-trans-enoyl-CoA isomerase (EC 5.3.3.8), encoded by WP_066918034.1 or WP_066918774.1 or WP_066918779.1 or WP_066918880.1 or WP_066919507.1 or WP_066920234.1 or WP_066922769.1 or WP_066923323.1.
- (S)-3-Hydroxyoctadecanoyl-CoA ⇌ H2O + Trans-Octadec-2-enoyl-CoA in the cytosol. 3-hydroxyacyl-CoA dehydratase (3-hydroxyoctadecanoyl-CoA) (EC 4.2.1.134), encoded by WP_066918034.1 or WP_066918774.1 or WP_066918779.1 or WP_066918880.1 or WP_066920139.1 or WP_066920234.1 or WP_066922627.1 or WP_066922769.1 or WP_066923323.1.
- Hexadecenoyl-CoA (n-C16:1CoA) ⇌ Trans-Hexadec-2-enoyl-CoA in the cytosol. 3-cis-2-trans-enoyl-CoA isomerase (EC 5.3.3.8), encoded by WP_066918034.1 or WP_066918774.1 or WP_066918779.1 or WP_066918880.1 or WP_066919507.1 or WP_066920234.1 or WP_066922769.1 or WP_066923323.1.
- FAD + Palmitoyl-CoA (n-C16:0CoA) ⇌ FADH2 + Trans-Hexadec-2-enoyl-CoA in the cytosol. Acyl-CoA dehydrogenase (hexadecanoyl-CoA) (EC 1.3.99.3), encoded by WP_066918281.1 or WP_066918703.1 or WP_066918738.1 or WP_066918740.1 or WP_066918888.1 or WP_066919714.1 or WP_066922123.1.
- (S)-3-Hydroxyhexadecanoyl-CoA ⇌ H2O + Trans-Hexadec-2-enoyl-CoA in the cytosol. 3-hydroxyacyl-CoA dehydratase (3-hydroxyhexadecanoyl-CoA) (EC 4.2.1.74), encoded by WP_066918034.1 or WP_066918774.1 or WP_066918779.1 or WP_066918880.1 or WP_066920139.1 or WP_066920234.1 or WP_066921677.1 or WP_066922627.1 or WP_066922769.1 or WP_066923323.1.
- 2 Acetyl-CoA ⇌ Acetoacetyl-CoA + CoA in the cytosol. Acetyl-CoA C-acetyltransferase (EC 2.3.1.9), encoded by WP_066917842.1 or WP_066917847.1 or WP_066917904.1 or WP_066917917.1 or WP_066918726.1 or WP_066919048.1 or WP_066919695.1.
- Acetoacetyl-CoA + H+ + NADH ⇌ (S)-3-Hydroxybutanoyl-CoA + NAD+ in the cytosol. 3-hydroxyacyl-CoA dehydrogenase (acetoacetyl-CoA) (EC 1.1.1.35), encoded by WP_066918034.1 or WP_066920139.1 or WP_066922627.1.
- (S)-3-Hydroxybutanoyl-CoA + NAD+ → Acetoacetyl-CoA + H+ + NADH in the cytosol. 3-hydroxyacyl-CoA dehydrogenase (acetoacetyl-CoA) (EC 1.1.1.35), encoded by WP_066918034.1 or WP_066919507.1 or WP_066919693.1 or WP_066920139.1 or WP_066922627.1.
- Acetoacetyl-CoA + CoA → 2 Acetyl-CoA in the cytosol. 3-ketoacyl-CoA thiolase (EC 2.3.1.9), encoded by WP_066917847.1 or WP_066917904.1 or WP_066919695.1.
- Acetyl-CoA + Butanoyl-CoA ⇌ 3-Oxohexanoyl-CoA + CoA in the cytosol. Acetyl-CoA C-acyltransferase (butanoyl-CoA) (r) (EC 2.3.1.9), encoded by WP_066917847.1 or WP_066917904.1 or WP_066918726.1 or WP_066919048.1 or WP_066919695.1.
- 3-Oxohexanoyl-CoA + H+ + NADH ⇌ (S)-3-Hydroxyhexanoyl-CoA + NAD+ in the cytosol. 3-hydroxyacyl-CoA dehydrogenase (3-oxohexanoyl-CoA) (EC 1.1.1.35), encoded by WP_066918034.1 or WP_066920139.1 or WP_066922627.1.
- (S)-3-Hydroxyhexanoyl-CoA + NAD+ → 3-Oxohexanoyl-CoA + H+ + NADH in the cytosol. 3-hydroxyacyl-CoA dehydrogenase (3-oxohexanoyl-CoA) (EC 1.1.1.35), encoded by WP_066918034.1 or WP_066919507.1 or WP_066919693.1 or WP_066920139.1 or WP_066922627.1.
- Acetyl-CoA + Hexanoyl-CoA (n-C6:0CoA) ⇌ 3-Oxooctanoyl-CoA + CoA in the cytosol. Acetyl-CoA C-acyltransferase (hexanoyl-CoA) (r) (EC 2.3.1.9), encoded by WP_066917847.1 or WP_066917904.1 or WP_066919048.1 or WP_066919695.1.
- 3-Oxooctanoyl-CoA + H+ + NADH ⇌ (S)-3-Hydroxyoctanoyl-CoA + NAD+ in the cytosol. 3-hydroxyacyl-CoA dehydrogenase (3-oxooctanoyl-CoA) (EC 1.1.1.35), encoded by WP_066918034.1 or WP_066920139.1 or WP_066922627.1.
- (S)-3-Hydroxyoctanoyl-CoA + NAD+ → 3-Oxooctanoyl-CoA + H+ + NADH in the cytosol. 3-hydroxyacyl-CoA dehydrogenase (3-oxooctanoyl-CoA) (EC 1.1.1.35), encoded by WP_066918034.1 or WP_066919507.1 or WP_066919693.1 or WP_066920139.1 or WP_066922627.1.
- Acetyl-CoA + Octanoyl-CoA (n-C8:0CoA) ⇌ 3-Oxodecanoyl-CoA + CoA in the cytosol. Acetyl-CoA C-acyltransferase (octanoyl-CoA) (r) (EC 2.3.1.9), encoded by WP_066917847.1 or WP_066917904.1 or WP_066919048.1 or WP_066919695.1.
- 3-Oxodecanoyl-CoA + H+ + NADH ⇌ (S)-3-Hydroxydecanoyl-CoA + NAD+ in the cytosol. 3-hydroxyacyl-CoA dehydrogenase (3-oxodecanoyl-CoA) (EC 1.1.1.35), encoded by WP_066918034.1 or WP_066920139.1 or WP_066922627.1.
- (S)-3-Hydroxydecanoyl-CoA ⇌ Trans-Dec-2-enoyl-CoA + H2O in the cytosol. 3-hydroxyacyl-CoA dehydratase (3-hydroxydecanoyl-CoA) (EC 4.2.1.74), encoded by WP_066918034.1 or WP_066918774.1 or WP_066918779.1 or WP_066918880.1 or WP_066920139.1 or WP_066920234.1 or WP_066921677.1 or WP_066922627.1 or WP_066922769.1 or WP_066923323.1.
- Decanoyl-CoA (n-C10:0CoA) + FAD ⇌ Trans-Dec-2-enoyl-CoA + FADH2 in the cytosol. Acyl-CoA dehydrogenase (decanoyl-CoA) (EC 1.3.99.3), encoded by WP_066918281.1 or WP_066918703.1 or WP_066918738.1 or WP_066918740.1 or WP_066918888.1 or WP_066919714.1 or WP_066922123.1.
- (S)-3-Hydroxydecanoyl-CoA + NAD+ → 3-Oxodecanoyl-CoA + H+ + NADH in the cytosol. 3-hydroxyacyl-CoA dehydrogenase (3-oxodecanoyl-CoA) (EC 1.1.1.35), encoded by WP_066918034.1 or WP_066919507.1 or WP_066919693.1 or WP_066920139.1 or WP_066922627.1.
- Acetyl-CoA + Dodecanoyl-CoA (n-C12:0CoA) ⇌ 3-Oxotetradecanoyl-CoA + CoA in the cytosol. Acetyl-CoA C-acyltransferase (dodecanoyl-CoA) (r) (EC 2.3.1.9), encoded by WP_066917847.1 or WP_066917904.1 or WP_066919048.1 or WP_066919695.1.
- 3-Oxotetradecanoyl-CoA + H+ + NADH ⇌ (S)-3-Hydroxytetradecanoyl-CoA + NAD+ in the cytosol. 3-hydroxyacyl-CoA dehydrogenase (3-oxotetradecanoyl-CoA) (EC 1.1.1.35), encoded by WP_066918034.1 or WP_066920139.1 or WP_066922627.1.
- (S)-3-Hydroxytetradecanoyl-CoA + NAD+ → 3-Oxotetradecanoyl-CoA + H+ + NADH in the cytosol. 3-hydroxyacyl-CoA dehydrogenase (3-oxotetradecanoyl-CoA) (EC 1.1.1.35), encoded by WP_066918034.1 or WP_066919507.1 or WP_066919693.1 or WP_066920139.1 or WP_066922627.1.
- Acetyl-CoA + Tetradecanoyl-CoA (n-C14:0CoA) ⇌ 3-Oxohexadecanoyl-CoA + CoA in the cytosol. Acetyl-CoA C-acyltransferase (tetradecanoyl-CoA) (r) (EC 2.3.1.9), encoded by WP_066917847.1 or WP_066917904.1 or WP_066919048.1 or WP_066919695.1.
- 3-Oxohexadecanoyl-CoA + H+ + NADH ⇌ (S)-3-Hydroxyhexadecanoyl-CoA + NAD+ in the cytosol. 3-hydroxyacyl-CoA dehydrogenase (3-oxohexadecanoyl-CoA) (EC 1.1.1.35), encoded by WP_066918034.1 or WP_066920139.1 or WP_066922627.1.
- (S)-3-Hydroxyhexadecanoyl-CoA + NAD+ → 3-Oxohexadecanoyl-CoA + H+ + NADH in the cytosol. 3-hydroxyacyl-CoA dehydrogenase (3-oxohexadecanoyl-CoA) (EC 1.1.1.35), encoded by WP_066918034.1 or WP_066919507.1 or WP_066919693.1 or WP_066920139.1 or WP_066922627.1.
- 3-Oxooctadecanoyl-CoA + CoA ⇌ Acetyl-CoA + Palmitoyl-CoA (n-C16:0CoA) in the cytosol. Acetyl-CoA acyltransferase (hexadecanoyl-CoA), (r), encoded by WP_066917847.1 or WP_066917904.1 or WP_066919048.1 or WP_066919695.1.
- Acetyl-CoA + ATP + Bicarbonate → ADP + H+ + Malonyl-CoA + Phosphate in the cytosol. Acetyl-CoA carboxylase (EC 6.4.1.2), encoded by WP_066920701.1 and WP_066920974.1 and WP_066921522.1 and WP_066921524.1.
- Acyl carrier protein + Malonyl-CoA ⇌ CoA + Malonyl-[acyl-carrier protein] in the cytosol. Malonyl-CoA-ACP transacylase (EC 2.3.1.86), encoded by WP_066920118.1 or (WP_066920118.1 and WP_066920125.1).
- Acetoacetyl-ACP + 14 H+ + 4 Malonyl-[acyl-carrier protein] + 10 NADPH → 4 Acyl carrier protein + 4 CO2 + Dodecanoyl-ACP (n-C12:0ACP) + 5 H2O + 10 NADP+ in the cytosol. Fatty acid biosynthesis (n-C12:0), encoded by WP_066919110.1 and WP_066920120.1 and WP_066920127.1 and WP_066920727.1.
- Acyl carrier protein + Acetyl-CoA ⇌ Acetyl-ACP + CoA in the cytosol. Acetyl-CoA ACP transacylase (EC 2.3.1.86), encoded by WP_066921137.1 or WP_066922207.1.
- Acetyl-ACP + H+ + Malonyl-[acyl-carrier protein] → Acyl carrier protein + Acetoacetyl-ACP + CO2 in the cytosol. Beta-ketoacyl-ACP synthase (EC 2.3.1.86), encoded by WP_066920127.1 or WP_066921137.1 or WP_066922207.1.
- Acetoacetyl-ACP + 17 H+ + 5 Malonyl-[acyl-carrier protein] + 12 NADPH → 5 Acyl carrier protein + 5 CO2 + 6 H2O + Myristoyl-ACP (n-C14:0ACP) + 12 NADP+ in the cytosol. Fatty acid biosynthesis (n-C14:0), encoded by WP_066919110.1 and WP_066920120.1 and WP_066920127.1 and WP_066920727.1.
- Acetoacetyl-ACP + 20 H+ + 6 Malonyl-[acyl-carrier protein] + 14 NADPH → 6 Acyl carrier protein + 6 CO2 + 7 H2O + 14 NADP+ + Palmitoyl-ACP (n-C16:0ACP) in the cytosol. Fatty acid biosynthesis (n-C16:0), encoded by WP_066919110.1 and WP_066920120.1 and WP_066920127.1 and WP_066920727.1.
- Dodecanoyl-ACP (n-C12:0ACP) + 2 H+ + Malonyl-[acyl-carrier protein] + NADPH → (R)-3-Hydroxytetradecanoyl-[acyl-carrier protein] + Acyl carrier protein + CO2 + NADP+ in the cytosol. 3-hydroxy-myristoyl-ACP synthesis, encoded by WP_066920120.1 and WP_066920127.1.
- H+ + Malonyl-[acyl-carrier protein] → Acetyl-ACP + CO2 in the cytosol. Malonyl-ACP decarboxylase (EC 4.1.1.87), encoded by WP_066921137.1.
- 3-Oxododecanoyl-CoA + CoA → Acetyl-CoA + Decanoyl-CoA (n-C10:0CoA) in the cytosol. Acetyl-CoA C-acyltransferase (decanoyl-CoA) (r) (EC 2.3.1.9), encoded by WP_066917847.1 or WP_066917904.1 or WP_066919048.1 or WP_066919695.1.
- H2O + 0.02 CDPdiacylglycerol (E coli) → CMP + 2 H+ + 0.02 Phosphatidate (E.coli) in the cytosol. CDP-Diacylglycerol pyrophostatase (Ecoli), no gene assigned.
- CTP + H+ + 0.02 Phosphatidate (E.coli) ⇌ Diphosphate + 0.02 CDPdiacylglycerol (E coli) in the cytosol. CDP-Diacylglycerol synthetase (Ecoli), encoded by WP_066920735.1.
- 3-Oxododecanoyl-CoA + H+ + NADH ⇌ (S)-3-Hydroxydodecanoyl-CoA + NAD+ in the cytosol. 3-hydroxyacyl-CoA dehydrogenase (3-oxododecanoyl-CoA) (EC 1.1.1.35), encoded by WP_066918034.1 or WP_066920139.1 or WP_066922627.1.
- (S)-3-Hydroxydodecanoyl-CoA + NAD+ → 3-Oxododecanoyl-CoA + H+ + NADH in the cytosol. 3-hydroxyacyl-CoA dehydrogenase (3-oxododecanoyl-CoA) (EC 1.1.1.35), encoded by WP_066918034.1 or WP_066919507.1 or WP_066919693.1 or WP_066920139.1 or WP_066922627.1.
- 3-Oxooctadecanoyl-CoA + H+ + NADH ⇌ (S)-3-Hydroxyoctadecanoyl-CoA + NAD+ in the cytosol. 3-hydroxyacyl-CoA dehydrogenase (3-oxooctadecanoyl-CoA), peroxisomal (EC 1.1.1.35), encoded by WP_066918034.1 or WP_066920139.1 or WP_066922627.1.
- (S)-3-Hydroxyoctadecanoyl-CoA + NAD+ → 3-Oxooctadecanoyl-CoA + H+ + NADH in the cytosol. 3-hydroxyacyl-CoA dehydrogenase (3-oxooctadecanoyl-CoA) (EC 1.1.1.35), encoded by WP_066918034.1 or WP_066919507.1 or WP_066920139.1 or WP_066922627.1.

Subsystem: Membrane Lipid Metabolism